Regulon: Cagra.4138s0007 targets
Species: Capsella grandiflora
Database: PlantRegMap
Method: promoter scan with the factor's binding motif, no further support

Genes with the motif in their promoter (196):
Cagra.1671s0056, Cagra.5414s0022, Cagra.2420s0014, Cagra.14303s0004, Cagra.24489s0001, Cagra.3501s0157, Cagra.5742s0009, Cagra.5414s0037, Cagra.4440s0011, Cagra.9536s0015, Cagra.0096s0057, Cagra.23907s0009, Cagra.1961s0037, Cagra.3501s0080, Cagra.16217s0002, Cagra.0917s0019, Cagra.10427s0014, Cagra.7309s0006, Cagra.1968s0068, Cagra.13768s0009, Cagra.0551s0021, Cagra.0684s0006, Cagra.3432s0004, Cagra.3388s0008, Cagra.0542s0003,
Cagra.4091s0002, Cagra.0846s0024, Cagra.1360s0006, Cagra.2236s0022, Cagra.3366s0003, Cagra.2897s0010, Cagra.3598s0012, Cagra.1062s0004, Cagra.0094s0011, Cagra.1822s0045, Cagra.0094s0009, Cagra.14921s0001, Cagra.0876s0025, Cagra.3782s0019, Cagra.1226s0002, Cagra.1062s0006, Cagra.8005s0025, Cagra.1696s0031, Cagra.2481s0010, Cagra.7352s0017, Cagra.1504s0027, Cagra.8005s0028, Cagra.0853s0001, Cagra.10702s0009, Cagra.3821s0003,
Cagra.3782s0037, Cagra.1317s0019, Cagra.1225s0028, Cagra.5530s0001, Cagra.5146s0003, Cagra.2494s0018, Cagra.0202s0008, Cagra.1329s0006, Cagra.3467s0054, Cagra.0683s0011, Cagra.3449s0007, Cagra.2495s0022, Cagra.1777s0044, Cagra.1310s0008, Cagra.2584s0007, Cagra.2064s0005, Cagra.4238s0002, Cagra.8967s0013, Cagra.1013s0037, Cagra.0409s0002, Cagra.4894s0034, Cagra.0824s0099, Cagra.6233s0001, Cagra.0239s0029, Cagra.3807s0023,
Cagra.1961s0018, Cagra.4669s0004, Cagra.2438s0041, Cagra.3631s0010, Cagra.8005s0013, Cagra.0083s0007, Cagra.0925s0022, Cagra.0495s0038, Cagra.1681s0022, Cagra.14373s0003, Cagra.0086s0008, Cagra.1696s0002, Cagra.9559s0004, Cagra.10445s0004, Cagra.3501s0081, Cagra.1157s0010, Cagra.0846s0022, Cagra.9757s0004, Cagra.5647s0041, Cagra.0007s0080, Cagra.0147s0035, Cagra.0993s0010, Cagra.6849s0002, Cagra.0084s0086, Cagra.0537s0012,
Cagra.1383s0051, Cagra.4003s0050, Cagra.12696s0002, Cagra.0605s0036, Cagra.1582s0015, Cagra.1517s0009, Cagra.0824s0088, Cagra.2969s0005, Cagra.6345s0004, Cagra.1725s0038, Cagra.0578s0041, Cagra.7309s0001, Cagra.14900s0005, Cagra.2098s0016, Cagra.7985s0003, Cagra.0450s0022, Cagra.0578s0035, Cagra.0342s0028, Cagra.11292s0001, Cagra.0090s0006, Cagra.9559s0003, Cagra.1216s0005, Cagra.0394s0001, Cagra.1508s0149, Cagra.16014s0001,
Cagra.0769s0021, Cagra.0084s0064, Cagra.4031s0007, Cagra.18464s0001, Cagra.1317s0055, Cagra.15955s0001, Cagra.0566s0010, Cagra.0026s0014, Cagra.0179s0033, Cagra.1062s0007, Cagra.0993s0034, Cagra.0993s0011, Cagra.1642s0003, Cagra.18459s0007, Cagra.4395s0004, Cagra.13365s0002, Cagra.3892s0003, Cagra.7234s0002, Cagra.0434s0038, Cagra.0824s0054, Cagra.0016s0002, Cagra.3793s0007, Cagra.0062s0020, Cagra.4354s0024, Cagra.15158s0009,
Cagra.1317s0059, Cagra.17899s0006, Cagra.1220s0007, Cagra.1504s0045, Cagra.2197s0029, Cagra.1629s0088, Cagra.0538s0001, Cagra.4395s0071, Cagra.5742s0006, Cagra.1961s0038, Cagra.1508s0021, Cagra.15036s0022, Cagra.1629s0076, Cagra.0751s0018, Cagra.28063s0001, Cagra.1671s0072, Cagra.1642s0055, Cagra.4701s0006, Cagra.2098s0022, Cagra.0568s0171, Cagra.1891s0022, Cagra.0430s0047, Cagra.0894s0007, Cagra.1216s0015, Cagra.3807s0024,
Cagra.5742s0007, Cagra.0096s0002, Cagra.0062s0013, Cagra.3373s0015, Cagra.9568s0007, Cagra.2757s0001, Cagra.2956s0003, Cagra.12076s0011, Cagra.1721s0007, Cagra.1225s0033, Cagra.0434s0031, Cagra.3954s0007, Cagra.1508s0011, Cagra.4764s0002, Cagra.3517s0028, Cagra.1671s0260, Cagra.2248s0026, Cagra.0179s0034, Cagra.0926s0060, Cagra.1777s0006, Cagra.0684s0024
